Thiamine diphosphate biosynthesis in Legionella maceachernii

Class: Cofactor biosynthesis. Proteins placed by automatic annotation (unreviewed entries).

Sub-pathway: 4-methyl-5-(2-phosphoethyl)-thiazole from 5-(2-hydroxyethyl)-4-methylthiazole
Step 1 of 1: hydroxyethylthiazole kinase (EC 2.7.1.50). Genes: Lmac_2177 (A0A0W0VYS8)
  5-(2-hydroxyethyl)-4-methylthiazole + ATP = 4-methyl-5-(2-phosphooxyethyl)-thiazole + ADP + H(+) [RHEA:24212]

Sub-pathway: thiamine phosphate from 4-amino-2-methyl-5-diphosphomethylpyrimidine and 4-methyl-5-(2-phosphoethyl)-thiazole
Step 1 of 1: thiamine phosphate synthase (EC 2.5.1.3). Genes: thiDE (Lmac_2908, A0A0W0VVC8)
  2-[(2R,5Z)-2-carboxy-4-methylthiazol-5(2H)-ylidene]ethyl phosphate + 4-amino-2-methyl-5-(diphosphooxymethyl)pyrimidine + 2 H(+) = thiamine phosphate + CO2 + diphosphate [RHEA:47844]
  4-methyl-5-(2-phosphooxyethyl)-thiazole + 4-amino-2-methyl-5-(diphosphooxymethyl)pyrimidine + H(+) = thiamine phosphate + diphosphate [RHEA:22328]
  2-(2-carboxy-4-methylthiazol-5-yl)ethyl phosphate + 4-amino-2-methyl-5-(diphosphooxymethyl)pyrimidine + 2 H(+) = thiamine phosphate + CO2 + diphosphate [RHEA:47848]

Sub-pathway: thiamine diphosphate from thiamine phosphate
Step 1 of 1: thiamine-phosphate kinase (EC 2.7.4.16). Genes: thiL (Lmac_0429, A0A0W0WGF5)
  thiamine phosphate + ATP = thiamine diphosphate + ADP [RHEA:15913]

Not placed at a step:
Member: thiazole synthase (EC 2.8.1.10). Genes: thiG (Lmac_2909, A0A0W0VUQ3)
  [ThiS sulfur-carrier protein]-C-terminal-Gly-aminoethanethioate + 2-iminoacetate + 1-deoxy-D-xylulose 5-phosphate = [ThiS sulfur-carrier protein]-C-terminal Gly-Gly + 2-[(2R,5Z)-2-carboxy-4-methylthiazol-5(2H)-ylidene]ethyl phosphate + 2 H2O + H(+) [RHEA:26297]
Other members. Genes: thiD (Lmac_1315, A0A0W0W3U0)
